A KEGG organism pathway
Organism: Sulfurimonas sp. CVO (Prokaryotes > Bacteria > Campylobacterota > Sulfurimonas)
Derived from the reference map by orthology, which does not show that the pathway is active here.

Reaction sequence 1:
(1) Sedoheptulose 7-phosphate <=> D-glycero-beta-D-manno-Heptose 7-phosphate (R05645, EC 5.3.1.28). Catalysed by D-sedoheptulose 7-phosphate isomerase: gmhA (CVO_06995).
(2) D-glycero-beta-D-manno-Heptose 7-phosphate => D-glycero-beta-D-manno-Heptose 1,7-bisphosphate. ATP + D-glycero-beta-D-manno-Heptose 7-phosphate <=> ADP + D-glycero-beta-D-manno-Heptose 1,7-bisphosphate (R05646, EC 2.7.1.167). Catalysed by D-beta-D-heptose 7-phosphate kinase / D-beta-D-heptose 1-phosphate adenosyltransferase: rfaE1 (CVO_06960).
(3) D-glycero-beta-D-manno-Heptose 1,7-bisphosphate => D-glycero-beta-D-manno-Heptose 1-phosphate. D-glycero-beta-D-manno-Heptose 1,7-bisphosphate + H2O <=> D-glycero-beta-D-manno-Heptose 1-phosphate + Orthophosphate (R05647, EC 3.1.3.82). Catalysed by D-glycero-D-manno-heptose 1,7-bisphosphate phosphatase: CVO_06990.
(4) D-glycero-beta-D-manno-Heptose 1-phosphate => ADP-D-glycero-beta-D-manno-heptose. ATP + D-glycero-beta-D-manno-Heptose 1-phosphate <=> Diphosphate + ADP-D-glycero-beta-D-manno-heptose (R05644, EC 2.7.7.70). Catalysed by D-beta-D-heptose 7-phosphate kinase / D-beta-D-heptose 1-phosphate adenosyltransferase: rfaE1.
(5) ADP-D-glycero-beta-D-manno-heptose <=> ADP-L-glycero-beta-D-manno-heptose (R05176, EC 5.1.3.20). Catalysed by ADP-L-glycero-D-manno-heptose 6-epimerase: rfaD (CVO_06965).

Reaction sequence 2:
(1) D-Ribulose 5-phosphate <=> D-Arabinose 5-phosphate. D-Arabinose 5-phosphate <=> D-Ribulose 5-phosphate (R01530, EC 5.3.1.13). Catalysed by arabinose-5-phosphate isomerase: CVO_08695.
(2) D-Arabinose 5-phosphate => 3-Deoxy-D-manno-octulosonate 8-phosphate. 3-Deoxy-D-manno-octulosonate 8-phosphate + Orthophosphate <=> Phosphoenolpyruvate + D-Arabinose 5-phosphate + H2O (R03254, EC 2.5.1.55). Catalysed by 2-dehydro-3-deoxyphosphooctonate aldolase (KDO 8-P synthase): CVO_07755.
(3) 3-Deoxy-D-manno-octulosonate 8-phosphate => 3-Deoxy-D-manno-octulosonate. 3-Deoxy-D-manno-octulosonate 8-phosphate + H2O <=> 3-Deoxy-D-manno-octulosonate + Orthophosphate (R03350, EC 3.1.3.45). Catalysed by 3-deoxy-D-manno-octulosonate 8-phosphate phosphatase (KDO 8-P phosphatase): CVO_04445.
(4) 3-Deoxy-D-manno-octulosonate => CMP-3-deoxy-D-manno-octulosonate. CTP + 3-Deoxy-D-manno-octulosonate <=> Diphosphate + CMP-3-deoxy-D-manno-octulosonate (R03351, EC 2.7.7.38). Catalysed by 3-deoxy-manno-octulosonate cytidylyltransferase (CMP-KDO synthetase): kdsB (CVO_06300).

Reaction sequence 3:
(1) GDP-mannose => GDP-4-dehydro-6-deoxy-D-mannose. GDP-mannose <=> GDP-4-dehydro-6-deoxy-D-mannose + H2O (R00888, EC 4.2.1.47). Catalysed by GDPmannose 4,6-dehydratase: gmd (CVO_08570).
(2) GDP-4-dehydro-6-deoxy-D-mannose => GDP-L-fucose. GDP-L-fucose + NADP+ <=> GDP-4-dehydro-6-deoxy-D-mannose + NADPH + H+ (R05692, EC 1.1.1.271). Catalysed by GDP-L-fucose synthase: CVO_08565.

Reaction sequence 4 (genes listed for only part of it):
(1) D-Glucose 1-phosphate <=> CDP-glucose. CTP + D-Glucose 1-phosphate <=> Diphosphate + CDP-glucose (R00956, EC 2.7.7.33). Catalysed by glucose-1-phosphate cytidylyltransferase: rfbF (CVO_08560).
(2) CDP-glucose => CDP-4-dehydro-6-deoxy-D-glucose. CDP-glucose <=> CDP-4-dehydro-6-deoxy-D-glucose + H2O (R02426, EC 4.2.1.45). Catalysed by CDP-glucose 4,6-dehydratase: rfbG (CVO_08555).
(3) CDP-4-dehydro-6-deoxy-D-glucose => CDP-4-dehydro-3,6-dideoxy-D-glucose. CDP-4-dehydro-3,6-dideoxy-D-glucose + NAD+ + H2O <=> CDP-4-dehydro-6-deoxy-D-glucose + NADH + H+ (R03391, EC 1.17.1.1). Catalysed by CDP-4-dehydro-6-deoxyglucose reductase, E1: rfbH (CVO_08545). Alternatively: CDP-4-dehydro-3,6-dideoxy-D-glucose + NADP+ + H2O <=> CDP-4-dehydro-6-deoxy-D-glucose + NADPH + H+ (R03392, EC 1.17.1.1). Catalysed by CDP-4-dehydro-6-deoxyglucose reductase, E1: rfbH.
(4) CDP-4-dehydro-3,6-dideoxy-D-glucose => CDP-3,6-dideoxy-D-glucose. Reaction R04265. No gene is listed for this step.
(5) CDP-3,6-dideoxy-D-glucose <=> CDP-3,6-dideoxy-D-mannose (R04266, EC 5.1.3.10). Catalysed by CDP-paratose 2-epimerase: CVO_08540.

Reaction sequence 5 (genes listed for only part of it):
(1) Sedoheptulose 7-phosphate <=> D-glycero-alpha-D-manno-Heptose 7-phosphate (R09769, EC 5.3.1.28). Catalysed by D-sedoheptulose 7-phosphate isomerase: gmhA.
(2) D-glycero-alpha-D-manno-Heptose 7-phosphate => D-glycero-alpha-D-manno-Heptose 1,7-bisphosphate. Reaction R09770. No gene is listed for this step.
(3) D-glycero-alpha-D-manno-Heptose 1,7-bisphosphate => D-glycero-alpha-D-manno-Heptose 1-phosphate. D-glycero-alpha-D-manno-Heptose 1,7-bisphosphate + H2O <=> D-glycero-alpha-D-manno-Heptose 1-phosphate + Orthophosphate (R09771, EC 3.1.3.83). Catalysed by D-glycero-D-manno-heptose 1,7-bisphosphate phosphatase: CVO_06990.
(4) D-glycero-alpha-D-manno-Heptose 1-phosphate => GDP-D-glycero-alpha-D-manno-heptose. Reaction R09772. No gene is listed for this step.

Further reactions:
* UDP-glucose => UDP-glucuronate. UDP-glucose + H2O + 2 NAD+ <=> UDP-glucuronate + 2 NADH + 2 H+ (R00286, EC 1.1.1.22). Catalysed by UDPglucose 6-dehydrogenase: CVO_08605.
* UDP-2-acetamido-2-deoxy-alpha-D-ribo-hex-3-uluronate => UDP-2-acetamido-3-amino-2,3-dideoxy-alpha-D-glucuronate. UDP-2-acetamido-2-deoxy-alpha-D-ribo-hex-3-uluronate + L-Glutamate <=> UDP-2-acetamido-3-amino-2,3-dideoxy-alpha-D-glucuronate + 2-Oxoglutarate (R10141, EC 2.6.1.98). Catalysed by UDP-2-acetamido-2-deoxy-ribo-hexuluronate aminotransferase: CVO_05535.
* D-Mannose 1-phosphate <=> GDP-mannose. GTP + D-Mannose 1-phosphate <=> Diphosphate + GDP-mannose (R00885, EC 2.7.7.13). Catalysed by mannose-1-phosphate guanylyltransferase / phosphomannomutase: CVO_04155.
* D-Glucose 1-phosphate <=> UDP-glucose. UTP + D-Glucose 1-phosphate <=> Diphosphate + UDP-glucose (R00289, EC 2.7.7.9). Catalysed by UTP--glucose-1-phosphate uridylyltransferase: galU (CVO_02650).
* N-Acetyl-alpha-D-glucosamine 1-phosphate => UDP-N-acetyl-alpha-D-glucosamine. UTP + N-Acetyl-alpha-D-glucosamine 1-phosphate <=> Diphosphate + UDP-N-acetyl-alpha-D-glucosamine (R00416, EC 2.7.7.23). Catalysed by bifunctional UDP-N-acetylglucosamine pyrophosphorylase / glucosamine-1-phosphate N-acetyltransferase: glmU (CVO_03930).

Name of this pathway: O-Antigen nucleotide sugar biosynthesis - Sulfurimonas sp. CVO
KEGG pathway sulc00541
Class: Metabolism > Glycan biosynthesis and metabolism

Modules complete in this genome:
* CMP-KDO biosynthesis, ribulose-5P => CMP-KDO (M00063)
* ADP-LDmanHep biosynthesis, sedoheptulose-7P => ADP-LDmanHep (M00064)
* GDP-L-Fuc biosynthesis, GDP-Man => GDP-L-Fuc (M01016)
